L-arginine biosynthesis in Fregetta grallaria

Class: Amino-acid biosynthesis. Proteins placed by automatic annotation (unreviewed entries).

Sub-pathway: L-arginine from L-ornithine and carbamoyl phosphate
Step 2 of 3: argininosuccinate synthase (EC 6.3.4.5). Genes: Ass1 (FREGRA_R10367, A0A7L3YE76)
  L-citrulline + L-aspartate + ATP = 2-(N(omega)-L-arginino)succinate + AMP + diphosphate + H(+) [RHEA:10932]
